Pathway: Glyoxylate and dicarboxylate metabolism - Listeria marthii
KEGG pathway lmar00630
Organism: Listeria marthii (Prokaryotes > Bacteria > Bacilli > Listeria)
Derived from the reference map by orthology, which does not show that the pathway is active here.
Class: Metabolism > Carbohydrate metabolism

Reactions
- Acetyl-CoA => Acetoacetyl-CoA. 2 Acetyl-CoA <=> CoA + Acetoacetyl-CoA (R00238, EC 2.3.1.9). Catalysed by acetyl-CoA C-acetyltransferase: LAX80_006730.
- Hydrogen peroxide => Oxygen. 2 Hydrogen peroxide <=> Oxygen + 2 H2O (R00009, EC 1.11.1.6). Catalysed by catalase: LAX80_013690.
- Glycine => L-Serine. 5,10-Methylenetetrahydrofolate + Glycine + H2O <=> Tetrahydrofolate + L-Serine (R00945, EC 2.1.2.1). Catalysed by glycine hydroxymethyltransferase: LAX80_012290.
- Glycine => Ammonia. Glycine + Tetrahydrofolate + NAD+ <=> 5,10-Methylenetetrahydrofolate + Ammonia + CO2 + NADH + H+ (R01221, EC 1.4.1.27). Catalysed by glycine cleavage system P protein (glycine dehydrogenase) subunit 1: gcvPA (LAX80_006400); glycine cleavage system P protein (glycine dehydrogenase) subunit 2: gcvPB (LAX80_006405); dihydrolipoyl dehydrogenase: lpdA (LAX80_004875), lpdA (LAX80_006510); glycine cleavage system T protein (aminomethyltransferase): gcvT (LAX80_006395); glycine cleavage system H protein: gcvH (LAX80_011690).
- Acetyl-CoA + Oxaloacetate <=> Citrate. Citrate + CoA <=> Acetyl-CoA + H2O + Oxaloacetate (R00351, EC 2.3.3.5). Catalysed by 2-methylcitrate synthase: citZ (LAX80_007505).
- Citrate <=> cis-Aconitate. Citrate <=> cis-Aconitate + H2O (R01325, EC 4.2.1.3). Catalysed by aconitate hydratase A / 2-methylisocitrate dehydratase: acnA (LAX80_007870).
- cis-Aconitate <=> Isocitrate. Isocitrate <=> cis-Aconitate + H2O (R01900, EC 4.2.1.3). Catalysed by aconitate hydratase A / 2-methylisocitrate dehydratase: acnA.
- Formate <=> CO2. Formate + NAD+ <=> H+ + CO2 + NADH (R00519, EC 1.17.1.9). Catalysed by formate dehydrogenase major subunit: fdhF (LAX80_012540).
- L-Glutamate => L-Glutamine. ATP + L-Glutamate + Ammonia <=> ADP + Orthophosphate + L-Glutamine (R00253, EC 6.3.1.2). Catalysed by glutamine synthetase: glnA (LAX80_006155).
- D-Glycerate => 2-Phospho-D-glycerate. D-Glycerate + ATP <=> 2-Phospho-D-glycerate + ADP (R08572, EC 2.7.1.165). Catalysed by glycerate 2-kinase: LAX80_013415, LAX80_013870.
- Acetate => Acetyl-CoA. ATP + Acetate + CoA <=> AMP + Diphosphate + Acetyl-CoA (R00235, EC 6.2.1.1). Catalysed by acetyl-CoA synthetase: LAX80_013315.

Modules complete in this genome
- Glycine cleavage system (M00621)
